translation termination pathway
Pan paniscus, Rat Genome Database Pathway Ontology annotations

Translation termination occurs when a stop codon is read, followed by splitting of the ribosomal subunits and their recycling. Ribosome recycling also happens in the case of aberrantly stalled ribosomes due to features of the mRNA, absence of a stop codon or its premature presence. In these cases mRNA surveillance mechanisms trigger appropriate mRNA decay pathways.

Identifier: PW:0000582
Parent terms: part of translation pathway
Evidence codes: ISO sequence orthology

Genes annotated directly (5):
- ABCE1 (ATP binding cassette subfamily E member 1): ISO PMID:23031510
- ETF1 (eukaryotic translation termination factor 1): ISO PMID:22751155
- GSPT1 (G1 to S phase transition 1): ISO PMID:22751155
- HBS1L (HBS1 like translational GTPase): ISO PMID:23031510
- PELO (pelota mRNA surveillance and ribosome rescue factor): ISO PMID:23031510
